One subsystem of Gut microbiome atlas model msp_0355, a genome-scale metabolic model of unclassified Bacteroides (metagenomic species pangenome msp_0355): 9 reactions.
The model file names no subsystems; reactions are grouped by the subsystem or pathway that their identifiers have in BiGG, VMH, KEGG or MetaCyc, so a group may be only a fragment of its pathway.

1. UDP-N-acetylmuramoyl-L-alanyl-D-glutamyl-L-lysine:alanyl-D-alanine, EC 6.3.2.10
   ATP + Ala-Ala + UDP-N-acetylmuramoyl-L-alanyl-D-glutamyl-L-lysine => ADP + Phosphate + H+ + UDP-N-acetylmuramoyl-L-alanyl-D-glutamyl-L-lysyl-D-alanyl-D-alanine  (cytosol)

2. UDP-N-acetylmuramoyl-L-alanyl-D-glutamyl-L-lysine:alanyl-D-alanine, EC 6.3.2.10
   ATP + Ala-Ala + UDP-N-acetylmuramoyl-L-alanyl-gamma-D-glutamyl-L-lysine => ADP + Phosphate + H+ + UDPMurAc(oyl-L-Ala-D-gamma-Glu-L-Lys-D-Ala-D-Ala)  (cytosol)

3. UDPMurAc(oyl-L-Ala-D-gamma-Glu-L-Lys-D-Ala-D-Ala):undecaprenyl-, EC 2.7.8.13
   Undecaprenylphosphate + UDPMurAc(oyl-L-Ala-D-gamma-Glu-L-Lys-D-Ala-D-Ala) <=> UMP + MurAc(oyl-L-Ala-D-gamma-Glu-L-Lys-D-Ala-D-Ala)-diphospho- undecaprenol  (cytosol)

4. UDPMurAc(oyl-L-Ala-D-gamma-Glu-L-Lys-D-Ala-D-Ala):undecaprenyl-, EC 2.7.8.13
   Undecaprenylphosphate + UDP-N-acetylmuramoyl-L-alanyl-D-glutamyl-6-carboxy-L-lysyl-D-alanyl- D-alanine <=> UMP + Undecaprenyl-diphospho-N-acetylmuramoyl-L-alanyl-D-glutamyl-meso-2-6-diaminopimeloyl-D-alanyl-D-alanine  (cytosol)

5. UDP-N-acetylglucosamine-N-acetylmuramyl-(pentapeptide)pyrophosphoryl-undecaprenol N-acetylglucosamine transferase, EC 2.4.1.227
   UDP-N-acetylglucosamine + Undecaprenyl-diphospho-N-acetylmuramoyl-L-alanyl-D-glutamyl-meso-2-6-diaminopimeloyl-D-alanyl-D-alanine <=> UDP + Undecaprenyl-diphospho-N-acetylmuramoyl--N-acetylglucosamine-L-ala-D-glu-meso-2-6-diaminopimeloyl-D-ala-D-ala  (cytosol)

6. UDP-N-acetylglucosamine-N-acetylmuramyl-(pentapeptide)pyrophosphoryl-undecaprenol N-acetylglucosamine transferase, EC 2.4.1.227
   UDP-N-acetylglucosamine + MurAc(oyl-L-Ala-D-gamma-Glu-L-Lys-D-Ala-D-Ala)-diphospho- undecaprenol <=> UDP + Undecaprenyl-diphospho-N-acetylmuramoyl-(N-acetylglucosamine)-L-alanyl-gamma-D-glutamyl-L-lysyl-D-alanyl-D-alanine  (cytosol)

7. Undecaprenyl-diphospho-N-acetylmuramoyl-(N-acetylglucosamine)-, EC 6.3.1.2
   ATP + NH3 + Undecaprenyl-diphospho-N-acetylmuramoyl-(N-acetylglucosamine)-L-alanyl-gamma-D-glutamyl-L-lysyl-D-alanyl-D-alanine => ADP + Phosphate + H+ + Undecaprenyl-diphospho-N-acetylmuramoyl-(N-acetylglucosamine)-L-alanyl-D-isoglutaminyl-L-lysyl-D-alanyl-D-alanine  (cytosol)

8. glycyl-tRNA:undecaprenyl-diphospho-N-acetylmuramoyl-(N-acetylglucosamine)-L-alanyl-D-isoglutaminyl-L-lysyl-D-alanyl-D-alanine N6-glycyltransferase, EC 2.3.2.-
   Undecaprenyl-diphospho-N-acetylmuramoyl-(N-acetylglucosamine)-L-alanyl-D-isoglutaminyl-L-lysyl-D-alanyl-D-alanine + Glycyl-tRNA(Gly) <=> tRNA(Gly) + Und-PP-MurNAc-(GlcNAc)-L-Ala-D-isoglutaminyl-L-Lys-(Gly)-D-Ala-D-Ala  (cytosol)

9. Undecaprenyl-diphosphate phosphohydrolase, EC 3.6.1.27
   H2O + Bactoprenyl diphosphate => Phosphate + H+ + Undecaprenylphosphate  (cytosol)

Subsystem: Peptidoglycan biosynthesis